AGORA2 Providencia burhodogranariea DSM 19968: Drug metabolism
Organism: Providencia burhodogranariea DSM 19968
7 reactions and 2 genes.
Reactions are grouped by the subsystem they have in other AGORA2 strains.

reaction | equation | compartment | EC | gene rule | PMID
ALKP_R788epp: Glycerone Phosphate Phosphohydrolase (Fostamatinib), periplasmatic | O2 [periplasm] + R788 (Fostamatinib) [periplasm] → CO2 [periplasm] + H+ [cytoplasm] + phosphate [cytoplasm] + R406 [periplasm] | several | - | - | -
CAP_NR: Chloramphenicol Microbiota nitroreduction | Chloramphenicol + H+ + NADPH ⇌ H2O + NADP+ + Nitrosochloramphenicol | cytoplasm | - | 1141662.3.57.peg | -
CZP_NR: Clonazepam Microbiota nitroreduction | Clonazepam + 3 H+ + 3 NADPH ⇌ 7-Aminoclonazepam + 2 H2O + 3 NADP+ | cytoplasm | - | 1141662.3.57.peg | -
FCSND: Cytosine Deaminase (5-Fluorocytosine) | 5-Fluorocytosine + H2O + H+ → 5-Fluorouracil + Ammonium | cytoplasm | - | 1141662.3.2463.peg | -
HKtpp: H+/K+ Gastric/Non-Gastric P-ATPase And ABC ATPase, periplasmatic | ATP [cytoplasm] + H2O [cytoplasm] + potassium [periplasm] → ADP [cytoplasm] + H+ [periplasm] + potassium [cytoplasm] + phosphate [cytoplasm] | several | 3.6.3.10, 3.6.3.12 | - | -
NZP_NR: Nitrazepam Microbiota nitroreduction | 3 H+ + 3 NADPH + Nitrazepam, Benzalin, Neozepam ⇌ 7-Amino Nitrozepam + 2 H2O + 3 NADP+ | cytoplasm | - | 1141662.3.57.peg | -
THD2pp: NAD(P) transhydrogenase, periplasmatic | 2 H+ [periplasm] + NADH [cytoplasm] + NADP+ [cytoplasm] → 2 H+ [cytoplasm] + NAD+ [cytoplasm] + NADPH [cytoplasm] | several | 1.6.1.1 | - | -